A KEGG organism pathway
Organism: Methanobacterium subterraneum (Prokaryotes > Archaea > Methanobacteriota > Methanobacterium)
Projected from a reference pathway through KEGG orthologs, so not all of it need apply to this organism.

Reactions
* D-Glucose 1-phosphate => UDP-glucose. UTP + D-Glucose 1-phosphate <=> Diphosphate + UDP-glucose (R00289, EC 2.7.7.9). Catalysed by UTP--glucose-1-phosphate uridylyltransferase: BK009_11685.
* D-Glucose 1-phosphate <=> D-Glucose 6-phosphate (R08639, EC 5.4.2.2). Catalysed by phosphomannomutase / phosphoglucomutase: BK009_10610, BK009_06540.
* UDP-glucose + D-Glucose 6-phosphate => alpha,alpha'-Trehalose 6-phosphate. UDP-glucose + alpha-D-Glucose 6-phosphate <=> UDP + alpha,alpha'-Trehalose 6-phosphate (R02737, EC 2.4.1.15). Catalysed by trehalose 6-phosphate synthase: BK009_06545.
* alpha,alpha'-Trehalose 6-phosphate => alpha,alpha-Trehalose. alpha,alpha'-Trehalose 6-phosphate + H2O <=> alpha,alpha-Trehalose + Orthophosphate (R02778, EC 3.1.3.12). Catalysed by trehalose 6-phosphate phosphatase: BK009_06530.

Compounds on the reference map, across all species
UDP-glucose; D-Glucose; D-Fructose 6-phosphate; Sucrose; D-Glucose 6-phosphate; D-Fructose; D-Glucose 1-phosphate; Cellobiose; Maltose; Isomaltose; Starch; Dextran; GDP-glucose; ADP-glucose; CDP-glucose; beta-D-Glucose 1-phosphate; alpha,alpha'-Trehalose 6-phosphate; Amylose; Dextrin; Cellulose; beta-D-Glucoside; 1,3-beta-D-Glucan; Cyclomaltodextrin; alpha,alpha-Trehalose; alpha-D-Glucose 1,6-bisphosphate; Levanbiose; Cellodextrin; Maltodextrin; Sucrose 6'-phosphate; Maltose 6'-phosphate; (2,1-beta-D-Fructosyl)n; 6-Phospho-beta-D-glucosyl-(1,4)-D-glucose; 3-Ketosucrose; Levan; 1-alpha-D-[(1->4)-alpha-D-Glucosyl](n-1)-alpha-D-glucopyranoside; Sucrose 6-phosphate; alpha-Maltose 1-phosphate

This pathway is Starch and sucrose metabolism - Methanobacterium subterraneum.
KEGG pathway msub00500
Class: Metabolism > Carbohydrate metabolism

Related pathways
* Glycolysis / Gluconeogenesis; Amino sugar and nucleotide sugar metabolism
